Molybdopterin biosynthesis in Mycobacterium ahvazicum

Class: Cofactor biosynthesis. Proteins placed by automatic annotation (unreviewed entries).

Member: molybdopterin molybdotransferase (EC 2.10.1.1). Genes: MAAFP003_645 (A0A2K4Y5E8), MAAFP003_4479 (A0A2K4YG79)
  adenylyl-molybdopterin + molybdate = Mo-molybdopterin + AMP + H(+) [RHEA:35047]
Member: GTP 3',8-cyclase (EC 4.1.99.22). Genes: moaA (MAAFP003_4610, A0A2K4YGK1)
  GTP + AH2 + S-adenosyl-L-methionine = (8S)-3',8-cyclo-7,8-dihydroguanosine 5'-triphosphate + 5'-deoxyadenosine + L-methionine + A + H(+) [RHEA:49576]
Member: cyclic pyranopterin monophosphate synthase (EC 4.6.1.17). Genes: moaC (MAAFP003_4615, A0A2K4YGK9)
  (8S)-3',8-cyclo-7,8-dihydroguanosine 5'-triphosphate = cyclic pyranopterin phosphate + diphosphate [RHEA:49580]
Other members. Genes: MAAFP003_4614 (A0A2K4YGM4)
